AGORA2 Klebsiella aerogenes CAV1320: genome-scale metabolic model of Klebsiella aerogenes CAV1320 (version 2.01)
AGORA2 reconstructs the metabolism of human-associated microbes: drafts from KBase/ModelSEED refined with the DEMETER pipeline (Heinken et al. 2023, PMID 36658342).

The model has 1837 reactions, 1517 metabolites and 930 genes. Metabolites by compartment: cytoplasm 1149, extracellular 184, periplasm 184.
Reactions are grouped by the subsystem they have in other AGORA2 strains.

Subsystems (reactions, genes):
- Transport, periplasmatic: 404, 0
- Exchange/demand reaction: 193, 102
- Glycerophospholipid metabolism: 190, 31
- Fatty acid synthesis: 127, 17
- Nucleotide interconversion: 70, 45
- Arginine and proline metabolism: 36, 44
- Cell wall biosynthesis: 35, 19
- Glycolysis/gluconeogenesis: 34, 50
- Lipopolysaccharide biosynthesis: 30, 19
- Valine, leucine, and isoleucine metabolism: 29, 29
- Methionine and cysteine metabolism: 27, 26
- Pyruvate metabolism: 27, 45
- Pentose phosphate pathway: 27, 30
- Respiration: 26, 14
- Glycine, serine, alanine, and threonine metabolism: 24, 26
- Pyrimidine synthesis: 23, 20
- Ubiquinone and other terpenoid-quinone biosynthesis: 22, 16
- Citric acid cycle: 22, 29
- Starch and sucrose metabolism: 22, 21
- Folate metabolism: 21, 16
- NAD metabolism: 19, 17
- Peptide metabolism: 18, 6
- Pentose and glucuronate interconversions: 17, 18
- Aminosugar metabolism: 15, 15
- Histidine metabolism: 15, 17
- Terpenoid backbone biosynthesis: 15, 9
- Phenylalanine metabolism: 15, 23
- Glyoxylate and dicarboxylate metabolism: 14, 23
- Tyrosine metabolism: 13, 21
- Vitamin B6 metabolism: 13, 11
- Vitamin B12 metabolism: 13, 8
- Purine synthesis: 13, 12
- Vitamin B2 metabolism: 13, 13
- Fructose and mannose metabolism: 13, 12
- Purine catabolism: 12, 12
- Pyrimidine catabolism: 12, 8
- Benzoate degradation: 11, 13
- CoA synthesis: 11, 13
- Lysine metabolism: 11, 9
- Inositol phosphate metabolism: 10, 8
- Butanoate metabolism: 10, 13
- Alanine and aspartate metabolism: 10, 18
- Galactose metabolism: 10, 12
- Glutamate metabolism: 9, 12
- Tryptophan metabolism: 9, 10
- Heme synthesis: 9, 9
- Glutathione metabolism: 8, 12
- Fatty acid oxidation: 8, 12
- Urea cycle: 8, 9
- Thiamine metabolism: 8, 9
- Ascorbate and aldarate metabolism: 7, 5
- Biotin metabolism: 7, 10
- Sulfur metabolism: 7, 10
- Unassigned: 6, 10
- Propanoate metabolism: 5, 10
- Nitrogen metabolism: 5, 2
- Others: 5, 9
- Plant polysaccharide degradation: 5, 3
- Beta-alanine metabolism: 4, 8
- Nucleotide salvage pathway: 4, 4
- Cholesterol metabolism: 4, 3
- Naphthalene degradation: 3, 1
- ROS detoxification: 3, 7
- Polycyclic aromatic hydrocarbon degradation: 2, 1
- Biosynthesis of siderophore group nonribosomal peptides: 2, 4
- Nucleotide sugar metabolism: 2, 3
- tRNA Charging: 2, 2
- Drug metabolism: 2, 0
- Carbon fixation pathways in prokaryotes: 1, 2
- Aminobenzoate degradation: 1, 1
- Phosphonate and phosphinate metabolism: 1, 1
- Tetrahydrobiopterin metabolism: 1, 1
- Miscellaneous: 1, 4
- Squalene and cholesterol synthesis: 1, 1
- Aminophosphonate metabolism: 1, 1
- Oxidative phosphorylation: 1, 1
- Lipoate metabolism: 1, 3
- Selenoamino acid metabolism: 1, 1
- Reactions with no subsystem: 1, 0